Peptidyl-diphthamide biosynthesis in Canis lupus familiaris

Class: Protein modification. Proteins placed by automatic annotation (unreviewed entries).

Member: diphthine--ammonia ligase (EC 6.3.1.14). Genes: DPH6 (A0A8I3PHH9)
  diphthine-[translation elongation factor 2] + NH4(+) + ATP = diphthamide-[translation elongation factor 2] + AMP + diphosphate + H(+) [RHEA:19753]
Member: 2-(3-amino-3-carboxypropyl)histidine synthase (EC 2.5.1.108). Genes: OVCA2 (A0A8I3S0G4)
  L-histidyl-[translation elongation factor 2] + S-adenosyl-L-methionine = 2-[(3S)-amino-3-carboxypropyl]-L-histidyl-[translation elongation factor 2] + S-methyl-5'-thioadenosine + H(+) [RHEA:36783]
Member: diphthine methyl ester synthase (EC 2.1.1.314). Genes: DPH5 (A0A8I3NBJ4)
  2-[(3S)-amino-3-carboxypropyl]-L-histidyl-[translation elongation factor 2] + 4 S-adenosyl-L-methionine = diphthine methyl ester-[translation elongation factor 2] + 4 S-adenosyl-L-homocysteine + 3 H(+) [RHEA:42652]
Other members. Genes: DPH2 (A0A8I3PZP9)
